A KEGG organism pathway
Organism: Azospirillum lipoferum (Prokaryotes > Bacteria > Alphaproteobacteria > Azospirillum)
Genes are placed on KEGG's reference pathway by orthology. The organism may not use every step.

## Reaction sequence 1
1. L-Serine => O-Acetyl-L-serine. L-Serine + Acetyl-CoA <=> O-Acetyl-L-serine + CoA (R00586, EC 2.3.1.30). Catalysed by serine O-acetyltransferase: nifP1 (AZOLI_0542), nifP2 (AZOLI_1974), AZOLI_p10560, cysE (AZOLI_p40607).
2. O-Acetyl-L-serine + Hydrogen sulfide => L-Cysteine. O-Acetyl-L-serine + Hydrogen sulfide <=> L-Cysteine + Acetate (R00897, EC 2.5.1.47). Catalysed by cysteine synthase: cysK2 (AZOLI_1572), cysK1 (AZOLI_2663), AZOLI_p40592.

## Reaction sequence 2
1. Sulfate <=> Adenylyl sulfate. ATP + Sulfate <=> Diphosphate + Adenylyl sulfate (R00529, EC 2.7.7.4). Catalysed by bifunctional enzyme CysN/CysC: cysN-cysC (AZOLI_0769); sulfate adenylyltransferase subunit 2: cysD (AZOLI_0770), AZOLI_p60203.
2. Adenylyl sulfate => 3'-Phosphoadenylyl sulfate. ATP + Adenylyl sulfate <=> ADP + 3'-Phosphoadenylyl sulfate (R00509, EC 2.7.1.25). Catalysed by bifunctional enzyme CysN/CysC: cysN-cysC.
3. 3'-Phosphoadenylyl sulfate => Sulfite. Thioredoxin + 3'-Phosphoadenylyl sulfate <=> Thioredoxin disulfide + Sulfite + Adenosine 3',5'-bisphosphate (R02021, EC 1.8.4.8). Catalysed by phosphoadenosine phosphosulfate reductase: cysH (AZOLI_0771).
4. Sulfite <=> Hydrogen sulfide. Hydrogen sulfide + 3 NADP+ + 3 H2O <=> Sulfite + 3 NADPH + 3 H+ (R00858, EC 1.8.1.2). Catalysed by sulfite reductase (NADPH) hemoprotein beta-component: AZOLI_0775.

## Reaction sequence 3 (genes listed for only part of it)
1. S,S-Dimethyl-beta-propiothetin => 3-(Methylthio)propanoate. Reaction R10333. No gene is listed for this step.
2. 3-(Methylthio)propanoate => 3-(Methylthio)propanoyl-CoA. ATP + 3-(Methylthio)propanoate + CoA <=> AMP + Diphosphate + 3-(Methylthio)propanoyl-CoA (R10820, EC 6.2.1.44). Catalysed by 3-(methylthio)propionyl---CoA ligase: AZOLI_0087, alkK (AZOLI_p50188).
3. 3-(Methylthio)propanoyl-CoA => 3-(Methylthio)acryloyl-CoA. 3-(Methylthio)propanoyl-CoA + Acceptor <=> 3-(Methylthio)acryloyl-CoA + Reduced acceptor (R11130, EC 1.3.99.41). Catalysed by 3-(methylsulfanyl)propanoyl-CoA dehydrogenase: AZOLI_0090, AZOLI_0357, fadE (AZOLI_p30355).
4. 3-(Methylthio)acryloyl-CoA => Methanethiol + Acetaldehyde. Reaction R10936. No gene is listed for this step.

## Further reactions
* Thiosulfate => Sulfate. Thiosulfate + 5 H2O + 8 Ferricytochrome c <=> 2 Sulfate + 8 Ferrocytochrome c + 10 H+ (R10151). Catalysed by sulfur-oxidizing protein SoxY: AZOLI_p10684, AZOLI_p20407.
* 3'-Phosphoadenylyl sulfate => Adenylyl sulfate. 3'-Phosphoadenylyl sulfate + H2O <=> Adenylyl sulfate + Orthophosphate (R00508, EC 3.1.3.7). Catalysed by 3'(2'), 5'-bisphosphate nucleotidase: cysQ (AZOLI_1313).
* O-Succinyl-L-homoserine + Hydrogen sulfide => Succinate + L-Homocysteine. O-Succinyl-L-homoserine + Hydrogen sulfide <=> L-Homocysteine + Succinate (R01288, EC 2.5.1.48, 2.5.1.-). Catalysed by cystathionine gamma-synthase: metB (AZOLI_p30137); O-succinylhomoserine sulfhydrylase: metZ (AZOLI_1613).
* Hydrogen sulfide => Polysulfide. n Hydrogen sulfide + n Quinone <=> Polysulfide + n Hydroquinone (R10152, EC 1.8.5.4). Catalysed by sulfide:quinone oxidoreductase: conserved protein of unknown function (AZOLI_p10219).
* Thiosulfate => Sulfite. Thiosulfate + Cyanide ion <=> Sulfite + Thiocyanate (R01931, EC 2.8.1.1). Catalysed by thiosulfate/3-mercaptopyruvate sulfurtransferase: sseA (AZOLI_1574), AZOLI_p10271.
* L-Homoserine => O-Succinyl-L-homoserine. Succinyl-CoA + L-Homoserine <=> CoA + O-Succinyl-L-homoserine (R01777, EC 2.3.1.46). Catalysed by homoserine O-acetyltransferase/O-succinyltransferase: metX (AZOLI_p10367), AZOLI_p10655.

## Other genes on the map
* cysP (AZOLI_p10532): sulfate/thiosulfate ABC transporter; periplasmic-binding component [K23163]
* cysT (AZOLI_p10533): sulfate/thiosulfate ABC transporter; membrane component [K02046]
* cysW (AZOLI_p10534): sulfate/thiosulfate ABC transporter; membrane component [K02047]
* cysA (AZOLI_p10535): sulfate/thiosulfate ABC transporter; ATP-binding component [K02045; EC 7.3.2.3]
* AZOLI_1634: putative ABC transporter, substrate-binding component [K15553]
* ABC transporter (AZOLI_p40616): periplasmic component [K15553]
* AZOLI_p50220: Putative nitrate/sulfonate/bicarbonate ABC-type transporter; periplasmic component [K15553]
* AZOLI_1635: putative ABC transporter, permease component [K15554]
* ABC transporter (AZOLI_p40615): permease component [K15554]
* AZOLI_1636: putative ABC-transporter, ATP-binding component [K15555; EC 7.6.2.14]
* ABC transporter (AZOLI_p40614): ATP-binding component [K15555; EC 7.6.2.14]

The pathway described above: Sulfur metabolism - Azospirillum lipoferum
KEGG pathway ali00920
Class: Metabolism > Energy metabolism

Sulfur is an essential element for life and the metabolism of organic sulfur compounds plays an important role in the global sulfur cycle. Sulfur occurs in various oxidation states ranging from +6 in sulfate to -2 in sulfide (H2S). Sulfate reduction can occur in both an energy consuming assimilatory pathway and an energy producing dissimilatory pathway. The assimilatory pathway, which is found in a wide range of organisms, produces reduced sulfur compounds for the biosynthesis of S-containing amino acids and does not lead to direct excretion of sulfide. In the dissimilatory pathway, which is restricted to obligatory anaerobic bacterial and archaeal lineages, sulfate (or sulfur) is the terminal electron acceptor of the respiratory chain producing large quantities of inorganic sulfide. Both pathways start from the activation of sulfate by reaction with ATP to form adenylyl sulfate (APS). In the assimilatory pathway APS is converted to 3'-phosphoadenylyl sulfate (PAPS) and then reduced to sulfite, and sulfite is further reduced to sulfide by the assimilatory sulfite reductase. In the dissimilatory pathway APS is directly reduced to sulfite, and sulfite is further reduced to sulfide by the dissimilatory sulfite reductase. The capacity for oxidation of sulfur is quite widespread among bacteria and archaea, comprising phototrophs and chemolithoautotrophs. The SOX (sulfur-oxidation) system is a well-known sulfur oxidation pathway and is found in both photosynthetic and non-photosynthetic sulfur-oxidizing bacteria. Green sulfur bacteria and purple sulfur bacteria carry out anoxygenic photosynthesis with reduced sulfur compounds such as sulfide and elemental sulfur, as well as thiosulfate (in some species with the SOX system), as the electron donor for photoautotrophic growth. In some chemolithoautotrophic sulfur oxidizers (such as Thiobacillus denitrificans), it has been suggested that dissimilatory sulfur reduction enzymes operate in the reverse direction, forming a sulfur oxidation pathway from sulfite to APS and then to sulfate.

## Modules complete in this genome
* Cysteine biosynthesis, serine => cysteine (M00021)
